Protoporphyrin-IX biosynthesis in Candidatus Sulfobium mesophilum

Class: Porphyrin-containing compound metabolism. Proteins placed by automatic annotation (unreviewed entries).

Sub-pathway: 5-aminolevulinate from L-glutamyl-tRNA(Glu)
Step 1 of 2: glutamyl-tRNA reductase (EC 1.2.1.70). Genes: hemA (NBG4_40038, A0A2U3QHZ6)
  (S)-4-amino-5-oxopentanoate + tRNA(Glu) + NADP(+) = L-glutamyl-tRNA(Glu) + NADPH + H(+) [RHEA:12344]
Step 2 of 2: glutamate-1-semialdehyde 2,1-aminomutase (EC 5.4.3.8). Genes: hemL (NBG4_210038, A0A2U3QG25)
  (S)-4-amino-5-oxopentanoate = 5-aminolevulinate [RHEA:14265]

Sub-pathway: coproporphyrinogen-III from 5-aminolevulinate
Step 1 of 4: porphobilinogen synthase (EC 4.2.1.24). Genes: hemB (NBG4_310012, A0A2U3QHB8)
  2 5-aminolevulinate = porphobilinogen + 2 H2O + H(+) [RHEA:24064]
Step 4 of 4: uroporphyrinogen decarboxylase (EC 4.1.1.37). Genes: hemE (NBG4_20024, A0A2U3QFM8)
  uroporphyrinogen III + 4 H(+) = coproporphyrinogen III + 4 CO2 [RHEA:19865]
